Protein glycosylation in Bipolaris sorokiniana ND90Pr

Class: Protein modification. Proteins placed by automatic annotation (unreviewed entries).

Member: UDP-N-acetylglucosamine--dolichyl-phosphate N-acetylglucosaminephosphotransferase (EC 2.7.8.15). Genes: COCSADRAFT_36105 (M2SBP8)
  a di-trans,poly-cis-dolichyl phosphate + UDP-N-acetyl-alpha-D-glucosamine = an N-acetyl-alpha-D-glucosaminyl-diphospho-di-trans,poly-cis-dolichol + UMP [RHEA:13289]
Member: dolichyldiphosphatase (EC 3.6.1.43). Genes: COCSADRAFT_41036 (M2S9C6)
  a di-trans,poly-cis-dolichyl diphosphate + H2O = a di-trans,poly-cis-dolichyl phosphate + phosphate + H(+) [RHEA:14385]
Member: dolichyl-phosphate-mannose--protein mannosyltransferase (EC 2.4.1.109). Genes: COCSADRAFT_259046 (M2SQT3), COCSADRAFT_145448 (M2T1W5), COCSADRAFT_159090 (M2T861)
  a di-trans,poly-cis-dolichyl beta-D-mannosyl phosphate + L-seryl-[protein] = 3-O-(alpha-D-mannosyl)-L-seryl-[protein] + a di-trans,poly-cis-dolichyl phosphate + H(+) [RHEA:17377]
  a di-trans,poly-cis-dolichyl beta-D-mannosyl phosphate + L-threonyl-[protein] = 3-O-(alpha-D-mannosyl)-L-threonyl-[protein] + a di-trans,poly-cis-dolichyl phosphate + H(+) [RHEA:53396]
Member: dolichyl-phosphate beta-D-mannosyltransferase (EC 2.4.1.83). Genes: COCSADRAFT_39915 (M2R1W8)
  a di-trans,poly-cis-dolichyl phosphate + GDP-alpha-D-mannose = a di-trans,poly-cis-dolichyl beta-D-mannosyl phosphate + GDP [RHEA:21184]
Member: dolichyl-diphosphooligosaccharide--protein glycotransferase (EC 2.4.99.18). Genes: COCSADRAFT_119713 (M2T117)
  a di-trans,poly-cis-dolichyl diphosphooligosaccharide + L-asparaginyl-[protein] = N(4)-(oligosaccharide-(1->4)-N-acetyl-beta-D-glucosaminyl-(1->4)-N-acetyl-beta-D-glucosaminyl)-L-asparaginyl-[protein] + a di-trans,poly-cis-dolichyl diphosphate + H(+) [RHEA:22980]
Member: GDP-Man:Man2GlcNAc2-PP-dolichol alpha-1,6-mannosyltransferase (EC 2.4.1.257); GDP-Man:Man1GlcNAc2-PP-dolichol alpha-1,3-mannosyltransferase (EC 2.4.1.132). Genes: COCSADRAFT_32523 (M2T5Y9)
  an alpha-D-Man-(1->3)-beta-D-Man-(1->4)-beta-D-GlcNAc-(1->4)-alpha-D-GlcNAc-diphospho-di-trans,poly-cis-dolichol + GDP-alpha-D-mannose = an alpha-D-Man-(1->3)-[alpha-D-Man-(1->6)]-beta-D-Man-(1->4)-beta-D-GlcNAc-(1->4)-alpha-D-GlcNAc-diphospho-di-trans,poly-cis-dolichol + GDP + H(+) [RHEA:29519]
  a beta-D-Man-(1->4)-beta-D-GlcNAc-(1->4)-alpha-D-GlcNAc-diphospho-di-trans,poly-cis-dolichol + GDP-alpha-D-mannose = an alpha-D-Man-(1->3)-beta-D-Man-(1->4)-beta-D-GlcNAc-(1->4)-alpha-D-GlcNAc-diphospho-di-trans,poly-cis-dolichol + GDP + H(+) [RHEA:29515]
Member: GDP-Man:Man3GlcNAc2-PP-dolichol alpha-1,2-mannosyltransferase (EC 2.4.1.131). Genes: COCSADRAFT_126415 (M2SST5)
  an alpha-D-Man-(1->3)-[alpha-D-Man-(1->6)]-beta-D-Man-(1->4)-beta-D-GlcNAc-(1->4)-alpha-D-GlcNAc-diphospho-di-trans,poly-cis-dolichol + 2 GDP-alpha-D-mannose = an alpha-D-Man-(1->2)-alpha-D-Man-(1->2)-alpha-D-Man-(1->3)-[alpha-D-Man-(1->6)]-beta-D-Man-(1->4)-beta-D-GlcNAc-(1->4)-alpha-D-GlcNAc-diphospho-di-trans,poly-cis-dolichol + 2 GDP + 2 H(+) [RHEA:29523]
Member: dolichyl-P-Man:Man5GlcNAc2-PP-dolichol alpha-1,3-mannosyltransferase (EC 2.4.1.258). Genes: COCSADRAFT_32678 (M2SS40)
  an alpha-D-Man-(1->2)-alpha-D-Man-(1->2)-alpha-D-Man-(1->3)-[alpha-D-Man-(1->6)]-beta-D-Man-(1->4)-beta-D-GlcNAc-(1->4)-alpha-D-GlcNAc-diphospho-di-trans,poly-cis-dolichol + a di-trans,poly-cis-dolichyl beta-D-mannosyl phosphate = an alpha-D-Man-(1->2)-alpha-D-Man-(1->2)-alpha-D-Man-(1->3)-[alpha-D-Man-(1->3)-alpha-D-Man-(1->6)]-beta-D-Man-(1->4)-beta-D-GlcNAc-(1->4)-alpha-D-GlcNAc-diphospho-di-trans,poly-cis-dolichol + a di-trans,poly-cis-dolichyl phosphate + H(+) [RHEA:29527]
Member: dolichyl-P-Man:Man7GlcNAc2-PP-dolichol alpha-1,6-mannosyltransferase (EC 2.4.1.260). Genes: COCSADRAFT_191517 (M2T289)
  an alpha-D-Man-(1->2)-alpha-D-Man-(1->2)-alpha-D-Man-(1->3)-[alpha-D-Man-(1->2)-alpha-D-Man-(1->3)-alpha-D-Man-(1->6)]-beta-D-Man-(1->4)-beta-D-GlcNAc-(1->4)-alpha-D-GlcNAc-diphospho-di-trans,poly-cis-dolichol + a di-trans,poly-cis-dolichyl beta-D-mannosyl phosphate = an alpha-D-Man-(1->2)-alpha-D-Man-(1->2)-alpha-D-Man-(1->3)-[alpha-D-Man-(1->2)-alpha-D-Man-(1->3)-[alpha-D-Man-(1->6)]-alpha-D-Man-(1->6)]-beta-D-Man-(1->4)-beta-D-GlcNAc-(1->4)-alpha-D-GlcNAc-diphospho-di-trans,poly-cis-dolichol + a di-trans,poly-cis-dolichyl phosphate + H(+) [RHEA:29535]
Member: dolichyl-P-Glc:Glc2Man9GlcNAc2-PP-dolichol alpha-1,2-glucosyltransferase (EC 2.4.1.256). Genes: COCSADRAFT_175256 (M2QYS3)
  an alpha-D-Glc-(1->3)-alpha-D-Glc-(1->3)-alpha-D-Man-(1->2)-alpha-D-Man-(1->2)-alpha-D-Man-(1->3)-[alpha-D-Man-(1->2)-alpha-D-Man-(1->3)-[alpha-D-Man-(1->2)-alpha-D-Man-(1->6)]-alpha-D-Man-(1->6)]-beta-D-Man-(1->4)-beta-D-GlcNAc-(1->4)-alpha-D-GlcNAc-diphospho-di-trans,poly-cis-dolichol + a di-trans,poly-cis-dolichyl beta-D-glucosyl phosphate = a alpha-D-Glc-(1->2)-alpha-D-Glc-(1->3)-alpha-D-Glc-(1->3)-alpha-D-Man-(1->2)-alpha-D-Man-(1->2)-alpha-D-Man-(1->3)-[alpha-D-Man-(1->2)-alpha-D-Man-(1->3)-[alpha-D-Man-(1->2)-alpha-D-Man-(1->6)]-alpha-D-Man-(1->6)]-beta-D-Man-(1->4)-beta-D-GlcNAc-(1->4)-alpha-D-GlcNAc-diphospho-di-trans,poly-cis-dolichol + a di-trans,poly-cis-dolichyl phosphate + H(+) [RHEA:29543]
Member: ditrans,polycis-polyprenyl diphosphate synthase [(2E,6E)-farnesyl diphosphate specific] (EC 2.5.1.87). Genes: COCSADRAFT_93512 (M2S794)
  n isopentenyl diphosphate + (2E,6E)-farnesyl diphosphate = a di-trans,poly-cis-polyprenyl diphosphate + n diphosphate [RHEA:53008]
Member: mannosyl-oligosaccharide 1,2-alpha-mannosidase (EC 3.2.1.113). Genes: COCSADRAFT_244105 (M2RZS8), COCSADRAFT_36123 (M2SR26)
  N(4)-(alpha-D-Man-(1->2)-alpha-D-Man-(1->2)-alpha-D-Man-(1->3)-[alpha-D-Man-(1->2)-alpha-D-Man-(1->3)-[alpha-D-Man-(1->2)-alpha-D-Man-(1->6)]-alpha-D-Man-(1->6)]-beta-D-Man-(1->4)-beta-D-GlcNAc-(1->4)-beta-D-GlcNAc)-L-asparaginyl-[protein] (N-glucan mannose isomer 9A1,2,3B1,2,3) + 4 H2O = N(4)-(alpha-D-Man-(1->3)-[alpha-D-Man-(1->3)-[alpha-D-Man-(1->6)]-alpha-D-Man-(1->6)]-beta-D-Man-(1->4)-beta-D-GlcNAc-(1->4)-beta-D-GlcNAc)-L-asparaginyl-[protein] (N-glucan mannose isomer 5A1,2) + 4 beta-D-mannose [RHEA:56008]
  N(4)-(alpha-D-Man-(1->2)-alpha-D-Man-(1->2)-alpha-D-Man-(1->3)-[alpha-D-Man-(1->3)-[alpha-D-Man-(1->2)-alpha-D-Man-(1->6)]-alpha-D-Man-(1->6)]-beta-D-Man-(1->4)-beta-D-GlcNAc-(1->4)-beta-D-GlcNAc)-L-asparaginyl-[protein] (N-glucan mannose isomer 8A1,2,3B1,3) + 3 H2O = N(4)-(alpha-D-Man-(1->3)-[alpha-D-Man-(1->3)-[alpha-D-Man-(1->6)]-alpha-D-Man-(1->6)]-beta-D-Man-(1->4)-beta-D-GlcNAc-(1->4)-beta-D-GlcNAc)-L-asparaginyl-[protein] (N-glucan mannose isomer 5A1,2) + 3 beta-D-mannose [RHEA:56028]
Member: mannosyl-oligosaccharide 1,2-alpha-mannosidase (EC 3.2.1.113). Genes: COCSADRAFT_38869 (M2SZ52)
  N(4)-(alpha-D-Man-(1->2)-alpha-D-Man-(1->2)-alpha-D-Man-(1->3)-[alpha-D-Man-(1->3)-[alpha-D-Man-(1->2)-alpha-D-Man-(1->6)]-alpha-D-Man-(1->6)]-beta-D-Man-(1->4)-beta-D-GlcNAc-(1->4)-beta-D-GlcNAc)-L-asparaginyl-[protein] (N-glucan mannose isomer 8A1,2,3B1,3) + 3 H2O = N(4)-(alpha-D-Man-(1->3)-[alpha-D-Man-(1->3)-[alpha-D-Man-(1->6)]-alpha-D-Man-(1->6)]-beta-D-Man-(1->4)-beta-D-GlcNAc-(1->4)-beta-D-GlcNAc)-L-asparaginyl-[protein] (N-glucan mannose isomer 5A1,2) + 3 beta-D-mannose [RHEA:56028]
  N(4)-(alpha-D-Man-(1->2)-alpha-D-Man-(1->2)-alpha-D-Man-(1->3)-[alpha-D-Man-(1->2)-alpha-D-Man-(1->3)-[alpha-D-Man-(1->2)-alpha-D-Man-(1->6)]-alpha-D-Man-(1->6)]-beta-D-Man-(1->4)-beta-D-GlcNAc-(1->4)-beta-D-GlcNAc)-L-asparaginyl-[protein] (N-glucan mannose isomer 9A1,2,3B1,2,3) + 4 H2O = N(4)-(alpha-D-Man-(1->3)-[alpha-D-Man-(1->3)-[alpha-D-Man-(1->6)]-alpha-D-Man-(1->6)]-beta-D-Man-(1->4)-beta-D-GlcNAc-(1->4)-beta-D-GlcNAc)-L-asparaginyl-[protein] (N-glucan mannose isomer 5A1,2) + 4 beta-D-mannose [RHEA:56008]
Member: polyprenal reductase (EC 1.3.1.94). Genes: COCSADRAFT_40094 (M2RZH1)
  a di-trans,poly-cis-dolichal + NADP(+) = a di-trans,poly-cis-polyprenal + NADPH + H(+) [RHEA:80727]
Other members. Genes: COCSADRAFT_145679 (M2R8N3), COCSADRAFT_171710 (M2R932), COCSADRAFT_36089 (M2RD27), COCSADRAFT_308878 (M2RG28), COCSADRAFT_115131 (M2RGM4), COCSADRAFT_76327 (M2RSD7), COCSADRAFT_97908 (M2S1F6), COCSADRAFT_93026 (M2SLB8), COCSADRAFT_134623 (M2SNB4), COCSADRAFT_188658 (M2SVD4), COCSADRAFT_188716 (M2SVK3), COCSADRAFT_123503 (M2SXW8), COCSADRAFT_143429 (M2T2K5), COCSADRAFT_112514 (M2TAN1), COCSADRAFT_301998 (M2TDD6), COCSADRAFT_78987 (M2TFJ4), COCSADRAFT_178585 (M2TJE2)
